Pyrroloquinoline quinone biosynthesis in Actinomadura pelletieri DSM 43383

Class: Cofactor biosynthesis. Proteins placed by automatic annotation (unreviewed entries).

Member: pyrroloquinoline-quinone synthase (EC 1.3.3.11). Genes: pqqC (BZB76_2290, A0A495QU37)
  6-(2-amino-2-carboxyethyl)-7,8-dioxo-1,2,3,4,7,8-hexahydroquinoline-2,4-dicarboxylate + 3 O2 = pyrroloquinoline quinone + 2 H2O2 + 2 H2O + H(+) [RHEA:10692]
Member: PqqA peptide cyclase (EC 1.21.98.4). Genes: pqqE (BZB76_2292, A0A495QTZ3)
  [PQQ precursor protein] + S-adenosyl-L-methionine = E-Y cross-linked-[PQQ precursor protein] + 5'-deoxyadenosine + L-methionine + H(+) [RHEA:56836]
Other members. Genes: pqqB (BZB76_2289, A0A495QTR4), BZB76_2291 (A0A495QTT0), BZB76_2288 (A0A495QU06)
